Organism: Mycobacterium simulans. Proteins placed by automatic annotation (unreviewed entries).

Sub-pathway: ppGpp from GTP
Step 1 of 2: GTP diphosphokinase (EC 2.7.6.5). Genes: relA (MSIMFB_02202, A0A7Z7IJK0)
  GTP + ATP = guanosine 3'-diphosphate 5'-triphosphate + AMP [RHEA:22088]

Pathway: ppGpp biosynthesis (purine metabolism) in Mycobacterium simulans.
